A KEGG organism pathway
Organism: Sinorhizobium chiapasense (Prokaryotes > Bacteria > Alphaproteobacteria > Sinorhizobium)
Genes are placed on KEGG's reference pathway by orthology. The organism may not use every step.

## Genes
* rpoB (RB548_05920): (GenBank) DNA-directed RNA polymerase subunit beta [K03043; EC 2.7.7.6]
* rpoC (RB548_05925): (GenBank) DNA-directed RNA polymerase subunit beta' [K03046; EC 2.7.7.6]
* RB548_06080: DNA-directed RNA polymerase subunit alpha [K03040; EC 2.7.7.6]
* rpoZ (RB548_04510): (GenBank) DNA-directed RNA polymerase subunit omega [K03060; EC 2.7.7.6]

Name of this pathway: RNA polymerase - Sinorhizobium chiapasense
KEGG pathway schp03020
Class: Genetic Information Processing > Transcription
